Organism: Alkalicoccus daliensis. Proteins placed by automatic annotation (unreviewed entries).

Sub-pathway: AMP from IMP
Step 1 of 2: adenylosuccinate synthase (EC 6.3.4.4). Genes: purA (SAMN04488053_10536, A0A1H0FQ95)
  IMP + L-aspartate + GTP = N(6)-(1,2-dicarboxyethyl)-AMP + GDP + phosphate + 2 H(+) [RHEA:15753]
Step 2 of 2: adenylosuccinate lyase (EC 4.3.2.2). Genes: SAMN04488053_11823 (A0A1H0KJF6)
  (2S)-2-[5-amino-1-(5-phospho-beta-D-ribosyl)imidazole-4-carboxamido]succinate = 5-amino-1-(5-phospho-beta-D-ribosyl)imidazole-4-carboxamide + fumarate [RHEA:23920]
  N(6)-(1,2-dicarboxyethyl)-AMP = fumarate + AMP [RHEA:16853]

Pathway: AMP biosynthesis via de novo pathway (purine metabolism) in Alkalicoccus daliensis.
